Coenzyme A biosynthesis in Chitinasiproducens palmae

Class: Cofactor biosynthesis. Proteins placed by automatic annotation (unreviewed entries).

Sub-pathway: CoA from (R)-pantothenate
Step 1 of 5: pantothenate kinase (EC 2.7.1.33). Genes: coaX (SAMN05216551_10532, A0A1H2PNS8)
  (R)-pantothenate + ATP = (R)-4'-phosphopantothenate + ADP + H(+) [RHEA:16373]
Step 3 of 5: phosphopantothenoylcysteine decarboxylase (EC 4.1.1.36); phosphopantothenate--cysteine ligase (CTP) (EC 6.3.2.5). Genes: coaBC (SAMN05216551_10827, A0A1H2PT28)
  N-[(R)-4-phosphopantothenoyl]-L-cysteine + H(+) = (R)-4'-phosphopantetheine + CO2 [RHEA:16793]
  (R)-4'-phosphopantothenate + L-cysteine + CTP = N-[(R)-4-phosphopantothenoyl]-L-cysteine + CMP + diphosphate + H(+) [RHEA:19397]
Step 4 of 5: pantetheine-phosphate adenylyltransferase (EC 2.7.7.3). Genes: coaD (SAMN05216551_104267, A0A1H2PNP1)
  (R)-4'-phosphopantetheine + ATP + H(+) = 3'-dephospho-CoA + diphosphate [RHEA:19801]
Step 5 of 5: dephospho-CoA kinase (EC 2.7.1.24). Genes: coaE (SAMN05216551_108202, A0A1H2PRP5)
  3'-dephospho-CoA + ATP = ADP + CoA + H(+) [RHEA:18245]
